Pentose phosphate pathway in unclassified Parabacteroides (metagenomic species pangenome msp_0156)
Subsystem of Gut microbiome atlas model msp_0156, a genome-scale metabolic model of unclassified Parabacteroides (metagenomic species pangenome msp_0156). It holds 22 reactions.
The model file names no subsystems; reactions are grouped by the subsystem or pathway that their identifiers have in BiGG, VMH, KEGG or MetaCyc, so a group may be only a fragment of its pathway.

reaction | equation | compartment | EC | gene rule | PMID
rxn00772: ATP:D-ribose 5-phosphotransferase | ATP + D-Ribose → ADP + ribose-5-phosphate | cytosol | 2.7.1.15 | - | -
rxn00770: ATP:D-ribose-5-phosphate pyrophosphotransferase | ATP + ribose-5-phosphate → AMP + PRPP | cytosol | 2.7.6.1 | - | -
rxn00777: D-Ribose-5-phosphate ketol-isomerase | ribose-5-phosphate ⇌ D-Ribulose5-phosphate | cytosol | 5.3.1.6 | - | -
rxn01115: 6-Phospho-D-gluconate:NADP+ 2-oxidoreductase (decarboxylating) | NADP + 6-Phospho-D-gluconate ⇌ NADPH + CO2 + D-Ribulose5-phosphate | cytosol | 1.1.1.44 | - | -
rxn01116: D-Ribulose-5-phosphate 3-epimerase | D-Ribulose5-phosphate ⇌ D-Xylulose5-phosphate | cytosol | 5.1.3.1 | - | -
rxn03643: D-arabino-3-Hexulose 6-phosphate formaldehyde-lyase | Formaldehyde + D-Ribulose5-phosphate → D-arabino-6-Phospho-hex-3-ulose | cytosol | 4.1.2.- | - | -
rxn00778: D-Ribose 1,5-phosphomutase | Ribose 1-phosphate ⇌ ribose-5-phosphate | cytosol | 5.4.2.2, 5.4.2.7 | - | -
rxn00784: 2-Deoxy-D-ribose-5-phosphate acetaldehyde-lyase | deoxyribose-5-phosphate ⇌ Acetaldehyde + Glyceraldehyde3-phosphate | cytosol | 4.1.2.4 | - | -
rxn01200: Sedoheptulose-7-phosphate:D-glyceraldehyde-3-phosphate | Glyceraldehyde3-phosphate + Sedoheptulose7-phosphate → ribose-5-phosphate + D-Xylulose5-phosphate | cytosol | 2.2.1.1 | - | -
rxn01333: Sedoheptulose-7-phosphate:D-glyceraldehyde-3-phosphate | Glyceraldehyde3-phosphate + Sedoheptulose7-phosphate ⇌ D-fructose-6-phosphate + D-Erythrose4-phosphate | cytosol | 2.2.1.2 | - | -
rxn03884: 2-dehydro-3-deoxy-D-gluconate-6-phosphate | 2-Keto-3-deoxy-6-phosphogluconate ⇌ Pyruvate + Glyceraldehyde3-phosphate | cytosol | 4.1.2.14 | - | -
rxn01108: beta-D-Glucose:NAD+ 1-oxoreductase | NAD + beta-D-Glucose ⇌ NADH + H+ + Gluconolactone | cytosol | 1.1.1.47 | - | -
rxn01107: D-Glucono-1,5-lactone lactonohydrolase | H2O + Gluconolactone → H+ + GLCN | cytosol | 3.1.1.17 | - | -
rxn01109: beta-D-Glucose:NADP+ 1-oxoreductase | NADP + beta-D-Glucose ⇌ NADPH + H+ + Gluconolactone | cytosol | 1.1.1.47 | - | -
rxn01123: ATP:2-dehydro-3-deoxy-D-gluconate 6-phosphotransferase | ATP + 2-keto-3-deoxygluconate → ADP + 2-Keto-3-deoxy-6-phosphogluconate | cytosol | 2.7.1.45 | - | -
rxn01474: 6-Phospho-2-dehydro-D-gluconate:NAD+ 2-oxidoreductase | NADH + H+ + 6-Phospho-2-dehydro-D-gluconate → NAD + 6-Phospho-D-gluconate | cytosol | 1.1.1.43 | - | -
rxn01475: 6-phospho-D-gluconate:NADP+ 2-oxidoreductase | NADPH + H+ + 6-Phospho-2-dehydro-D-gluconate → NADP + 6-Phospho-D-gluconate | cytosol | 1.1.1.43 | - | -
rxn01975: beta-D-Glucose-6-phosphate:NADP+ 1-oxoreductase | NADP + beta-D-Glucose 6-phosphate ⇌ NADPH + H+ + 6-phospho-D-glucono-1-5-lactone | cytosol | 1.1.1.49 | - | -
rxn01476: 6-Phospho-D-glucono-1,5-lactone lactonohydrolase | H2O + 6-phospho-D-glucono-1-5-lactone → H+ + 6-Phospho-D-gluconate | cytosol | 3.1.1.31 | - | -
rxn01987: Deoxyribokinase | ADP + deoxyribose-5-phosphate ⇌ ATP + Thyminose | cytosol | 2.7.1.15 | - | -
rxn07122: D-glucose:ubiquinone oxidoreductase | D-Glucose + Q → Gluconolactone + QH2 | cytosol | 1.1.5.2 | - | -
rxn08647: glycerate kinase | ATP + Glycerate → ADP + 2-Phospho-D-glycerate | cytosol | 2.7.1.31 | - | -